Organism: Flavobacterium limicola. Proteins placed by automatic annotation (unreviewed entries).

Sub-pathway: 2-hydroxy-3-oxobutyl phosphate from D-ribulose 5-phosphate
Step 1 of 1: 3,4-dihydroxy-2-butanone-4-phosphate synthase (EC 4.1.99.12). Genes: ribB (BC952_1545, A0A495S875)
  D-ribulose 5-phosphate = (2S)-2-hydroxy-3-oxobutyl phosphate + formate + H(+) [RHEA:18457]

Sub-pathway: 5-amino-6-(D-ribitylamino)uracil from GTP
Step 2 of 4: diaminohydroxyphosphoribosylaminopyrimidine deaminase (EC 3.5.4.26); 5-amino-6-(5-phosphoribosylamino)uracil reductase (EC 1.1.1.193). Genes: BC952_1200 (A0A495S6T7)
  2,5-diamino-6-hydroxy-4-(5-phosphoribosylamino)-pyrimidine + H2O + H(+) = 5-amino-6-(5-phospho-D-ribosylamino)uracil + NH4(+) [RHEA:21868]
  5-amino-6-(5-phospho-D-ribitylamino)uracil + NADP(+) = 5-amino-6-(5-phospho-D-ribosylamino)uracil + NADPH + H(+) [RHEA:17845]

Sub-pathway: riboflavin from 2-hydroxy-3-oxobutyl phosphate and 5-amino-6-(D-ribitylamino)uracil
Step 1 of 2: 6,7-dimethyl-8-ribityllumazine synthase (EC 2.5.1.78). Genes: ribH (BC952_2829, A0A495RUH7)
  (2S)-2-hydroxy-3-oxobutyl phosphate + 5-amino-6-(D-ribitylamino)uracil = 6,7-dimethyl-8-(1-D-ribityl)lumazine + phosphate + 2 H2O + H(+) [RHEA:26152]

Pathway: riboflavin biosynthesis (cofactor biosynthesis) in Flavobacterium limicola.
